GDP-L-fucose biosynthesis via de novo pathway in Fundidesulfovibrio magnetotacticus

Class: Nucleotide-sugar biosynthesis. Proteins placed by automatic annotation (unreviewed entries).

Sub-pathway: GDP-L-fucose from GDP-alpha-D-mannose
Step 2 of 2: GDP-L-fucose synthase (EC 1.1.1.271). Genes: fcl (NNJEOMEG_02505, A0A6V8LWL4)
  GDP-beta-L-fucose + NADP(+) = GDP-4-dehydro-alpha-D-rhamnose + NADPH + H(+) [RHEA:18885]
